Pathway: Pantothenate and CoA biosynthesis - Phyllopteryx taeniolatus (common seadragon)
KEGG pathway ptao00770
Organism: Phyllopteryx taeniolatus (common seadragon) (Eukaryotes > Animals > Fishes > other Teleostei)
Genes are placed on KEGG's reference pathway by orthology. The organism may not use every step.
Class: Metabolism > Metabolism of cofactors and vitamins

Coenzyme A biosynthesis, pantothenate => CoA (module M00120, complete in this genome):
Step 1: Pantothenate => D-4'-Phosphopantothenate. ATP + Pantothenate <=> ADP + D-4'-Phosphopantothenate (R03018, EC 2.7.1.33). Catalysed by type II pantothenate kinase: 133486255, pank2 (133487447).
Step 2: D-4'-Phosphopantothenate => (R)-4'-Phosphopantothenoyl-L-cysteine. ATP + D-4'-Phosphopantothenate + L-Cysteine <=> AMP + Diphosphate + (R)-4'-Phosphopantothenoyl-L-cysteine (R04230, EC 6.3.2.51). Catalysed by phosphopantothenate---cysteine ligase (ATP): ppcs (133484104).
Step 3: (R)-4'-Phosphopantothenoyl-L-cysteine => Pantetheine 4'-phosphate. (R)-4'-Phosphopantothenoyl-L-cysteine <=> Pantetheine 4'-phosphate + CO2 (R03269, EC 4.1.1.36). Catalysed by phosphopantothenoylcysteine decarboxylase: ppcdc (133478453).
Step 4: Pantetheine 4'-phosphate <=> Dephospho-CoA. ATP + Pantetheine 4'-phosphate <=> Diphosphate + Dephospho-CoA (R03035, EC 2.7.7.3). Catalysed by phosphopantetheine adenylyltransferase / dephospho-CoA kinase: coasy (133469057).
Step 5: Dephospho-CoA => CoA. ATP + Dephospho-CoA <=> ADP + CoA (R00130, EC 2.7.1.24). Catalysed by dephospho-CoA kinase: dcakd (133469059); phosphopantetheine adenylyltransferase / dephospho-CoA kinase: coasy.

Pyrimidine degradation, uracil => beta-alanine, thymine => 3-aminoisobutanoate (module M00046, complete in this genome):
Step 1: Uracil <=> 5,6-Dihydrouracil. 5,6-Dihydrouracil + NADP+ <=> Uracil + NADPH + H+ (R00978, EC 1.3.1.2). Catalysed by dihydropyrimidine dehydrogenase (NADP+): dpydb (133488554).
Step 2: 5,6-Dihydrouracil => 3-Ureidopropionate. 5,6-Dihydrouracil + H2O <=> 3-Ureidopropionate (R02269, EC 3.5.2.2). Catalysed by dihydropyrimidinase: dpys (133480056).
Step 3: 3-Ureidopropionate => beta-Alanine. 3-Ureidopropionate + H2O <=> beta-Alanine + CO2 + Ammonia (R00905, EC 3.5.1.6). Catalysed by beta-ureidopropionase: upb1 (133474720).
Step 4: New starting compound: Thymine => (R)-5,6-Dihydrothymine. (R)-5,6-Dihydrothymine + NADP+ <=> Thymine + NADPH + H+ (R01415, EC 1.3.1.2). Catalysed by dihydropyrimidine dehydrogenase (NADP+): dpydb.
Step 5: (R)-5,6-Dihydrothymine => (R)-3-Ureidoisobutyrate. (R)-5,6-Dihydrothymine + H2O <=> (R)-3-Ureidoisobutyrate (R03055, EC 3.5.2.2). Catalysed by dihydropyrimidinase: dpys.
Step 6: (R)-3-Ureidoisobutyrate => (R)-3-Amino-2-methylpropanoate. (R)-3-Ureidoisobutyrate + H2O <=> (R)-3-Amino-2-methylpropanoate + CO2 + Ammonia (R04666, EC 3.5.1.6). Catalysed by beta-ureidopropionase: upb1.

Further reactions:
- L-Valine <=> 3-Methyl-2-oxobutanoic acid. L-Valine + 2-Oxoglutarate <=> 3-Methyl-2-oxobutanoic acid + L-Glutamate (R01214, EC 2.6.1.42). Catalysed by branched-chain amino acid aminotransferase: bcat2 (133465558).
- 3-Aminopropanal => beta-Alanine. 3-Aminopropanal + NAD+ + H2O <=> beta-Alanine + NADH + H+ (R00904, EC 1.2.1.3). Catalysed by aldehyde dehydrogenase (NAD+): aldh16a1 (133465580), aldh3a2b (133466832), 133479626, 133482201.
- Pantetheine 4'-phosphate <=> Dephospho-CoA. Dephospho-CoA + H2O <=> Pantetheine 4'-phosphate + AMP (R03036, EC 3.6.1.9). Catalysed by ectonucleotide pyrophosphatase/phosphodiesterase family member 1/3: enpp1 (133468061), 133471474.
- CoA + Apo-[acyl-carrier protein] => Acyl-carrier protein + Adenosine 3',5'-bisphosphate. CoA + Apo-[acyl-carrier protein] <=> Adenosine 3',5'-bisphosphate + Acyl-carrier protein (R01625, EC 2.7.8.-). Catalysed by 4'-phosphopantetheinyl transferase: aasdhppt (133482457).
- Pantetheine => Pantetheine 4'-phosphate. ATP + Pantetheine <=> ADP + Pantetheine 4'-phosphate (R02971, EC 2.7.1.33). Catalysed by type II pantothenate kinase: 133486255, pank2.
- N-((R)-Pantothenoyl)-L-cysteine => (R)-4'-Phosphopantothenoyl-L-cysteine. ATP + N-((R)-Pantothenoyl)-L-cysteine <=> ADP + (R)-4'-Phosphopantothenoyl-L-cysteine (R04391, EC 2.7.1.33). Catalysed by type II pantothenate kinase: 133486255, pank2.

Modules complete in this genome:
- Pyrimidine degradation, uracil => beta-alanine, thymine => 3-aminoisobutanoate (M00046)
- Coenzyme A biosynthesis, pantothenate => CoA (M00120)
